L-homocysteine biosynthesis in Nonomuraea diastatica

Class: Amino-acid biosynthesis. Proteins placed by automatic annotation (unreviewed entries).

Sub-pathway: L-homocysteine from S-adenosyl-L-homocysteine
Step 1 of 1: adenosylhomocysteinase (EC 3.13.2.1). Genes: ahcY (E1294_41370, A0A4R4WBK9), ahcY (E1294_41375, A0A4R4WD71)
  S-adenosyl-L-homocysteine + H2O = L-homocysteine + adenosine [RHEA:21708]
